# Pentose and glucuronate interconversions - Streptomyces hawaiiensis
KEGG pathway shaw00040
Organism: Streptomyces hawaiiensis (Prokaryotes > Bacteria > Actinomycetota > Streptomyces)
Projected from a reference pathway through KEGG orthologs, so not all of it need apply to this organism.
Only part of this genome's gene assignments is listed here.
Class: Metabolism > Carbohydrate metabolism

Reactions
* UDP-glucose <=> UDP-glucuronate. UDP-glucose + H2O + 2 NAD+ <=> UDP-glucuronate + 2 NADH + 2 H+ (R00286, EC 1.1.1.22). Catalysed by UDPglucose 6-dehydrogenase: CEB94_16645.
* Pectin => Pectate. Pectin + n H2O <=> n Methanol + Pectate (R02362, EC 3.1.1.11). Catalysed by pectinesterase: CEB94_09970, CEB94_09990, CEB94_19185.
* D-Glucose 1-phosphate => UDP-glucose. UTP + D-Glucose 1-phosphate <=> Diphosphate + UDP-glucose (R00289, EC 2.7.7.9). Catalysed by UTP--glucose-1-phosphate uridylyltransferase: galU (CEB94_06875), galU (CEB94_17365).
* L-Xylulose <=> L-Lyxose (R01906, EC 5.3.1.-). Catalysed by L-rhamnose isomerase / sugar isomerase: rhaI (CEB94_37580).
* D-Xylose <=> D-Xylulose (R01432, EC 5.3.1.5). Catalysed by xylose isomerase: xylA (CEB94_06305).
* Pectate => 4-(4-Deoxy-alpha-D-gluc-4-enuronosyl)-D-galacturonate. Pectate <=> 4-(4-Deoxy-alpha-D-gluc-4-enuronosyl)-D-galacturonate + Pectate (R02361, EC 4.2.2.2). Catalysed by pectate lyase: CEB94_09990, CEB94_19185, CEB94_08755, CEB94_10010; pectate lyase: CEB94_09950.
* D-Ribulose 5-phosphate <=> D-Xylulose 5-phosphate (R01529, EC 5.1.3.1). Catalysed by ribulose-phosphate 3-epimerase: rpe (CEB94_07640).
* D-Ribulose 1-phosphate <=> Glycerone phosphate + Glycolaldehyde (R12696, EC 4.1.2.17). Catalysed by L-fuculose-phosphate aldolase: CEB94_09750.
* L-Arabinose <=> L-Ribulose (R01761, EC 5.3.1.4). Catalysed by L-arabinose isomerase: CEB94_05375.
